MapMan bin: Coenzyme metabolism > chlorophyll metabolism > chlorophyll biosynthesis > protochlorophyllide oxidoreductase (POR) activities
Species: Chenopodium quinoa
Database: MapMan bin assignment (MapMan store resource 546)
Identifier: 7.13.1.4
Parent bin: Coenzyme metabolism > chlorophyll metabolism > chlorophyll biosynthesis
Child terms with annotated genes: Coenzyme metabolism > chlorophyll metabolism > chlorophyll biosynthesis > protochlorophyllide oxidoreductase (POR) activities > light-dependent POR (2); Coenzyme metabolism > chlorophyll metabolism > chlorophyll biosynthesis > protochlorophyllide oxidoreductase (POR) activities > light-dependent POR chaperone (CPP1) (3)

Coenzyme metabolism > chlorophyll metabolism > chlorophyll biosynthesis > protochlorophyllide oxidoreductase (POR) activities > light-dependent POR (2):
- aur62042480-ra
- aur62037335-ra

Coenzyme metabolism > chlorophyll metabolism > chlorophyll biosynthesis > protochlorophyllide oxidoreductase (POR) activities > light-dependent POR chaperone (CPP1) (3):
- aur62032163-ra
- aur62007653-ra
- aur62036921-ra
